# Carbon fixation pathways in prokaryotes - Oceanirhabdus sp. W0125-5
KEGG pathway ocw00720
Organism: Oceanirhabdus sp. W0125-5 (Prokaryotes > Bacteria > Clostridia > Oceanirhabdus)
The steps and any description are KEGG's general ones. This genome's genes are matched to them by orthology.
Only part of this genome's gene assignments is listed here.
Class: Metabolism > Energy metabolism

Reactions
* Acetyl-CoA => Malonyl-CoA. ATP + Acetyl-CoA + HCO3- <=> ADP + Orthophosphate + Malonyl-CoA (R00742, EC 6.4.1.2). Catalysed by acetyl-CoA carboxylase, biotin carboxylase subunit: OW730_02455; acetyl-CoA carboxylase carboxyl transferase subunit beta: accD (OW730_02460); acetyl-CoA carboxylase biotin carboxyl carrier protein: accB (OW730_02445).
* Fumarate <=> (S)-Malate. (S)-Malate <=> Fumarate + H2O (R01082, EC 4.2.1.2). Catalysed by fumarate hydratase subunit alpha: OW730_04545.
* Acetoacetyl-CoA => Acetyl-CoA. 2 Acetyl-CoA <=> CoA + Acetoacetyl-CoA (R00238, EC 2.3.1.9). Catalysed by acetyl-CoA C-acetyltransferase: OW730_06875, OW730_16110.
* Acetyl-CoA => Pyruvate. 2 Reduced ferredoxin + Acetyl-CoA + CO2 + 2 H+ <=> 2 Oxidized ferredoxin + Pyruvate + CoA (R01196, EC 1.2.7.1, 1.2.7.11). Catalysed by pyruvate ferredoxin oxidoreductase alpha subunit: OW730_13290; pyruvate ferredoxin oxidoreductase beta subunit: OW730_13295; pyruvate ferredoxin oxidoreductase delta subunit: OW730_13285; pyruvate ferredoxin oxidoreductase gamma subunit: OW730_13280; 2-oxoglutarate/2-oxoacid ferredoxin oxidoreductase subunit alpha: OW730_04660; 2-oxoglutarate/2-oxoacid ferredoxin oxidoreductase subunit beta: OW730_04665; pyruvate-ferredoxin/flavodoxin oxidoreductase: nifJ (OW730_17565).
* Acetyl-CoA => Pyruvate. Pyruvate + CoA + Oxidized flavodoxin <=> Acetyl-CoA + CO2 + Reduced flavodoxin (R10866, EC 1.2.8.1). Catalysed by pyruvate-ferredoxin/flavodoxin oxidoreductase: nifJ.
* Pyruvate => Phosphoenolpyruvate. ATP + Pyruvate + Orthophosphate <=> AMP + Phosphoenolpyruvate + Diphosphate (R00206, EC 2.7.9.1). Catalysed by pyruvate, orthophosphate dikinase: ppdK (OW730_19010).
* Succinyl-CoA => 2-Oxoglutarate. 2 Reduced ferredoxin + Succinyl-CoA + CO2 + 2 H+ <=> 2 Oxidized ferredoxin + 2-Oxoglutarate + CoA (R01197, EC 1.2.7.11, 1.2.7.3). Catalysed by 2-oxoglutarate/2-oxoacid ferredoxin oxidoreductase subunit alpha: OW730_04660; 2-oxoglutarate/2-oxoacid ferredoxin oxidoreductase subunit beta: OW730_04665.
* Isocitrate => cis-Aconitate. Isocitrate <=> cis-Aconitate + H2O (R01900, EC 4.2.1.3). Catalysed by aconitate hydratase: OW730_24990.
* cis-Aconitate => Citrate. Citrate <=> cis-Aconitate + H2O (R01325, EC 4.2.1.3). Catalysed by aconitate hydratase: OW730_24990.
* Acetyl-CoA <=> Acetyl phosphate. Acetyl-CoA + Orthophosphate <=> CoA + Acetyl phosphate (R00230, EC 2.3.1.8). Catalysed by phosphate acetyltransferase: pta (OW730_01025), pta (OW730_13940).

Modules complete in this genome
* Phosphate acetyltransferase-acetate kinase pathway, acetyl-CoA => acetate (M00579)
